Organism: Endobacterium cereale. Proteins placed by automatic annotation (unreviewed entries).

Sub-pathway: dimethylallyl diphosphate from (2E)-4-hydroxy-3-methylbutenyl diphosphate
Step 1 of 1: 4-hydroxy-3-methylbut-2-enyl diphosphate reductase (EC 1.17.7.4). Genes: ispH (GAO09_16010, A0A6A8ACU9)
  isopentenyl diphosphate + 2 oxidized [2Fe-2S]-[ferredoxin] + H2O = (2E)-4-hydroxy-3-methylbut-2-enyl diphosphate + 2 reduced [2Fe-2S]-[ferredoxin] + 2 H(+) [RHEA:24488]
  dimethylallyl diphosphate + 2 oxidized [2Fe-2S]-[ferredoxin] + H2O = (2E)-4-hydroxy-3-methylbut-2-enyl diphosphate + 2 reduced [2Fe-2S]-[ferredoxin] + 2 H(+) [RHEA:24825]

Pathway: dimethylallyl diphosphate biosynthesis (isoprenoid biosynthesis) in Endobacterium cereale.
